# Protein modification > hydroxylation

Organism: Spirodela polyrhiza
Source: MapMan bin assignment (MapMan store resource 545)

Protein modification > hydroxylation > prolyl hydroxylase (9):
- spipo11g0040300
- spipo16g0017100
- spipo17g0027300
- spipo1g0070600
- spipo22g0008700
- spipo27g0019700
- spipo2g0061100
- spipo4g0045500
- spipo9g0009900

Identifier: 18.9
Parent bin: Protein modification
Child terms with annotated genes: Protein modification > hydroxylation > prolyl hydroxylase (9)
